Organism: Triticum turgidum
Source: MapMan bin assignment (PLAZA 5.0)

Genes assigned to this bin (6):
TRITD3Av1G033590, TRITD3Av1G183390, TRITD3Bv1G041540, TRITD3Bv1G164580, TRITD7Av1G031110, TRITD7Bv1G001860

MapMan bin: Cytoskeleton organisation > microfilament network > actin polymerisation > profilin actin nucleation protein
Identifier: 20.2.2.3
Parent bin: Cytoskeleton organisation > microfilament network > actin polymerisation
